EMBL GEMs Acinetobacter kookii ANC 4667: Carbohydrates and related molecules
Organism: Acinetobacter kookii ANC 4667
5 reactions and 2 genes.
The model file names no subsystems; reactions are grouped by the subsystem or pathway that their identifiers have in BiGG, VMH, KEGG or MetaCyc, so a group may be only a fragment of its pathway.

1. Aldehyde dehydrogenase  propanal  NAD (ALDD3)
   H2O + NAD+ + Propanal => 2 H+ + NADH + Propionate (n-C3:0)  (cytosol)
   Genes: WP_092818342.1

2. Aldehyde dehydrogenase  aminoacetaldehyde  NAD (ALDD31_1)
   H2O + NAD+ + Aminoacetaldehyde => Glycine + H+ + NADH  (cytosol)
   Genes: WP_092818342.1

3. Aldehyde dehydrogenase  hexanal  NAD (ALDD6), EC 1.2.1.3, 1.2.1.36, 1.2.1.48
   H2O + NAD+ + Hexanal => 2 H+ + Hexanoate (n-C6:0) + NADH  (cytosol)
   Genes: WP_092818342.1

4. Glyoxalate carboligase (GLXCBL), EC 4.1.1.47
   2 Glyoxylate + H+ => CO2 + 2 Hydroxy 3 oxopropanoate  (cytosol)

5. 2 hydroxy 3 oxopropionate reductase  NAD (HOXPRx), EC 1.1.1, 1.1.1.60
   (R)-Glycerate + NAD+ <=> H+ + NADH + 2 Hydroxy 3 oxopropanoate  (cytosol)
   Genes: WP_092819478.1

Genes: WP_092818342.1, WP_092819478.1